Dimethylallyl diphosphate biosynthesis in Lodderomyces parapsilosis CDC317

Class: Isoprenoid biosynthesis. Proteins placed by automatic annotation (unreviewed entries).

Sub-pathway: dimethylallyl diphosphate from isopentenyl diphosphate
Step 1 of 1: isopentenyl-diphosphate Delta-isomerase (EC 5.3.3.2). Genes: CPAR2_401630 (G8BI96)
  isopentenyl diphosphate = dimethylallyl diphosphate [RHEA:23284]
